Cytoskeleton in muscle cells - Amphiura filiformis
KEGG pathway afil04820
Organism: Amphiura filiformis (Eukaryotes > Animals > other Deuterostomes > Echinoderms)
The steps and any description are KEGG's general ones. This genome's genes are matched to them by orthology.
Only part of this genome's gene assignments is listed here.
Class: Cellular Processes > Cell motility

Genes:
- 140170088: AMP deaminase [K01490; EC 3.5.4.6]
- 140155906: sodium/potassium-transporting ATPase subunit beta-1-like isoform X1 [K01540]
- 140157023: enolase 1/2/3 [K01689; EC 4.2.1.11]
- 140152667: dishevelled associated activator of morphogenesis [K04512]
- 140138325: laminin, alpha 1/2 [K05637]
- 140136813: LOW QUALITY PROTEIN: actin, cytoplasmic type 5-like [K05692]
- 140161067: actin, cytoplasmic-like [K05692]
- 140162507: actin, cytoplasmic-like [K05692]
- 140163020: actin, cytoplasmic 1-like [K05692]
- 140168073: actin, cytoskeletal 3-like [K05692]
- 140137497: vinculin [K05700]
- 140143365: integrin beta-1-like [K05719]
- 140162786: integrin beta-1-B-like [K05719]
- 140162802: integrin beta-2-like [K05719]
- 140162813: integrin beta-2-like [K05719]
- 140153395: myosin light chain 1 [K05738]
- 140161191: diaphanous 3 [K05745]
- 140144045: troponin C, slow skeletal and cardiac muscles [K05865]
- 140138001: spectrin alpha, non-erythrocytic (fodrin) [K06114]
- 140147081: spectrin beta chain-like isoform X1 [K06115]
- 140154477: collagen type IV alpha [K06237]
- 140157844: agrin [K06254]
- 140161212: basement membrane-specific heparan sulfate proteoglycan core protein [K06255]
- 140148703: LOW QUALITY PROTEIN: dystroglycan 1-like [K06265]
- 140142249: talin [K06271]
- 140158473: integrin alpha 4 [K06483]
- 140151062: integrin beta-1-like [K06493]
- 140161821: integrin beta-3-like [K06493]
- 140151261: integrin alpha-6-like isoform X1 [K06583]
- 140151473: integrin alpha-8-like [K06584]
- 140145929: nidogen (entactin) [K06826]
- 140166165: collagen type IX alpha [K08131]
- 140168571: cysteine and glycine-rich protein [K09377]
- 140151403: myosin heavy chain 9/10/11/14 [K10352]
- 140148358: F-actin-capping protein subunit alpha [K10364]
- 140157035: F-actin-capping protein subunit beta [K10365]
- 140142726: tropomodulin [K10370]
- 140152107: tropomyosin 1 [K10373]
- 140160749: beta-sarcoglycan [K12566]
- 140167508: titin [K12567; EC 2.7.11.1]
- 140153716: lamin-A-like [K12641]
- 140171788: lamin-B1-like isoform X1 [K12641]
- 140166267: myosin regulatory light chain 9 [K12755]
- 140152994: thrombospondin 1 [K16857]
- 140149195: fibulin 1/2 [K17307]
- 140153069: Delta14-sterol reductase (lamin-B receptor) [K19532; EC 1.3.1.70]
- 140166495: uncharacterized protein isoform X1 [K19721]
- 140171805: PDZ and LIM domain protein 5/6/7 [K19867]
- 140159329: sarcospan [K22194]
- 140136296: beta-syntrophin [K24064]
- 140168593: epsilon-sarcoglycan [K27061]
- 140160982: zeta-sarcoglycan [K27062]
- 140148253: transmembrane protein 43 [K27488]
